Mycoplasmopsis felis 632

Carbohydrate-active enzymes of this genome, by CAZy family (locus or protein name [GenBank protein]).
Taxonomy ID: 33923
Lineage: cellular organisms; Bacteria; Bacillati; Mycoplasmatota; Mycoplasmoidales; Metamycoplasmataceae; Mycoplasmopsis
Glycoside Hydrolases (GH) in 5 proteins; Carbohydrate-Binding Modules (CBM) in 1 proteins

GH13 (3): O7983_000216 [XHI21123.1]; O7983_000206 [XHI21113.1]; O7983_000107 [XHI21023.1]
GH65 (1): O7983_000217 [XHI21124.1]
CBM48+GH13 (1): O7983_000215 [XHI21122.1]